# Teichoic acid biosynthesis - Microbacterium elymi
KEGG pathway mely00552
Organism: Microbacterium elymi (Prokaryotes > Bacteria > Actinomycetota > Microbacterium)
Projected from a reference pathway through KEGG orthologs, so not all of it need apply to this organism.
Only part of this genome's gene assignments is listed here.
Class: Metabolism > Glycan biosynthesis and metabolism

[Reactions]
di-trans,poly-cis-Undecaprenyl diphosphate => di-trans,poly-cis-Undecaprenyl phosphate. di-trans,poly-cis-Undecaprenyl diphosphate + H2O <=> di-trans,poly-cis-Undecaprenyl phosphate + Orthophosphate (R05627, EC 3.6.1.27). Catalysed by undecaprenyl-diphosphatase: L2X98_14080.
CDP-ribitol + Und-PP-GlcNAc-ManNAc-GroP-RboP => PolyRboP-WTA. n CDP-ribitol + Und-PP-GlcNAc-ManNAc-GroP-RboP <=> n CMP + PolyRboP-WTA (R12865, EC 2.7.8.47). Catalysed by CDP-ribitol ribitolphosphotransferase / teichoic acid ribitol-phosphate polymerase: L2X98_21170.
(GlcNAc)1 (Gro)2 (ManNAc)1 (P)2 (PP-Und)1 + CDP-ribitol => (GlcNAc)1 (Gro)2 (ManNAc)1 (Rib-ol)1 (*)1 (P)3 (PP-Und)1. n CDP-ribitol + G13172 <=> n CMP + G13173 (R12869, EC 2.7.8.14). Catalysed by CDP-ribitol ribitolphosphotransferase / teichoic acid ribitol-phosphate polymerase: L2X98_21170.
